# Protein biosynthesis > translation elongation > eEF5 poly-P/G elongation factor activity

Organism: Marchantia polymorpha
Source: MapMan bin assignment (MapMan store resource 538)

Protein biosynthesis > translation elongation > eEF5 poly-P/G elongation factor activity > poly-P/G elongation factor (eEF5/eIF5A) (1):
mapoly0045s0102

Protein biosynthesis > translation elongation > eEF5 poly-P/G elongation factor activity > regulatory eEF5 hypusination (2):
- mapoly0001s0219
- mapoly0065s0014

Identifier: 17.4.3
Parent bin: Protein biosynthesis > translation elongation
Child terms with annotated genes: Protein biosynthesis > translation elongation > eEF5 poly-P/G elongation factor activity > poly-P/G elongation factor (eEF5/eIF5A) (1); Protein biosynthesis > translation elongation > eEF5 poly-P/G elongation factor activity > regulatory eEF5 hypusination (2)
